EMBL GEMs Pedobacter suwonensis DSM 18130: Riboflavin metabolism
Organism: Pedobacter suwonensis DSM 18130
3 reactions and 3 genes.
The model file names no subsystems; reactions are grouped by the subsystem or pathway that their identifiers have in BiGG, VMH, KEGG or MetaCyc, so a group may be only a fragment of its pathway.

reaction | equation | compartment | EC | gene rule | PMID
ACP1_FMN: ACP1 FMN | FMN + H2O => Phosphate + Riboflavin | cytosol | 3.1.3.2 | WP_090981463.1 | -
GTPCII: GTP cyclohydrolase II | GTP + 3 H2O => Formate + 2 H+ + Diphosphate + 2 5 Diamino 6 hydroxy 4 5 phosphoribosylamino pyrimidine | cytosol | - | DV942_RS17960 | -
DHPPDA: Diaminohydroxyphosphoribosylaminopyrimidine deaminase | H+ + H2O + 2 5 Diamino 6 hydroxy 4 5 phosphoribosylamino pyrimidine => 5-Amino-6-(5'-phosphoribosylamino)uracil + Ammonium | cytosol | - | WP_090978894.1 | -

Genes: WP_090981463.1, WP_090978894.1, DV942_RS17960